Exopolysaccharide biosynthesis - Shewanella spartinae
KEGG pathway sspa00543
Organism: Shewanella spartinae (Prokaryotes > Bacteria > other Gammaproteobacteria > Shewanella)
Projected from a reference pathway through KEGG orthologs, so not all of it need apply to this organism.
Class: Metabolism > Glycan biosynthesis and metabolism

Extracellular polysaccharides or exopolysaccharides (EPS) are diverse macromolecules synthesized by microorganisms and secreted into the surrounding environment. Major parts of biofilms for bacterial communities are formed by exopolysaccharides, such as colonic acid, alginate, Psl polysaccharide, poly-N-acetyl-glucosamine and vibrio polysaccharide. Other examples of EPSs include amylovoran and stewartan in plant-pathogenic bacteria, as well as industrially used xanthan.

Genes:
* cysE (K0I31_12095): serine O-acetyltransferase [K00640; EC 2.3.1.30]
